Organism: Homo sapiens
Evidence: text mining, prediction, high-throughput screens or automatic expansion of pathway diagrams; not curated as such by hand

Text-mined or predicted regulation:
- CRX (Cone-rod homeobox protein) induces transcription of [this gene product] [ExTRI; PMID 15143176]
- PAX3 (Paired box protein Pax-3) induces transcription of [this gene product] [ExTRI; PMID 15143176]
- PAX6 (Paired box protein Pax-6) induces transcription of [this gene product] [ExTRI; PMID 15143176]
- Transcription factors without a cited paper, each regulates transcription of [this gene product]: E2F4 [ARACNe-GTEx, PAZAR, DoRothEA confidence D]; EGR1, ETS1, FOXP1, HNF4A, MITF, TFAP2C, ZNF263 [PAZAR, DoRothEA confidence D]; MAX [ENCODE-proximal]; REST, ZNF197 [ReMap, DoRothEA confidence D]

Target: IPO13
Identifier: O94829
Protein name: Importin-13